Flavin Biosynthesis (SMP0460703)

Organism: Escherichia coli (strain K12)
Category: Metabolite Pathway / Metabolic
Propagated by homology from SMP0001985

Description:
The process of flavin biosynthesis starts with GTP being metabolized by interacting with 3 molecules of water through a GTP cyclohydrolase resulting in a release of formic acid, a pyrophosphate, two hydrog ions and 2,5-diamino-6-(5-phospho-D-ribosylamino)pyrimidin-4(3H)-one or 2,5-Diamino-6-hydroxy-4-(5-phosphoribosylamino)pyrimidine. Either of these compounds interacts with a water molecule and a hydrogen ion through a fused diaminohydroxyphosphoribosylaminopyrimidine deaminase / 5-amino-6-(5-phosphoribosylamino)uracil reductase resulting in an ammonium and 5-amino-6-(5-phospho-D-ribosylamino)uracil. This compound then interacts with a hydrogen ion through a NADPH dependent fused diaminohydroxyphosphoribosylaminopyrimidine deaminase / 5-amino-6-(5-phosphoribosylamino)uracil reductase resulting in the release of a NADP and a 5-amino-6-(5-phospho-D-ribitylamino)uracil. This compound then interacts with a water molecule through a 5-amino-6-(5-phospho-D-ribitylamino)uracil phosphatase resulting in a release of a phosphate, and a 5-amino-6-(D-ribitylamino)uracil. D-ribulose 5-phosphate interacts with a3,4-dihydroxy-2-butanone 4-phosphate synthase resulting in the release of formic acid, a hydrogen ion and 1-deoxy-L-glycero-tetrulose 4-phosphate. A 5-amino-6-(D-ribitylamino)uracil and 1-deoxy-L-glycero-tetrulose 4-phosphate interact through a 6,7-dimethyl-8-ribityllumazine synthase resulting in the release of 2 water molecules, a phosphate, a hydrogen ion and a 6,7-dimethyl-8-(1-D-ribityl)lumazine. The latter compound then interacts with a hydrogen ion through a riboflavin synthase resulting in the release of a riboflavin and a 5-amino-6-(d-ribitylamino)uracil. The riboflavin is then phosphorylated through an ATP dependent riboflavin kinase resulting in the release of a ADP, a hydrogen ion and a FLAVIN MONONUCLEOTIDE. The flavin mononucleotide interad with a hydrogen ion and an ATP through the riboflavin kinase resulting in the release of a pyrophosphate and Flavin Adenine dinucleotide. This compound is then exported into the periplasm through a FMN/FAD exporter.

Reactions among these elements:
1. D-Ribulose 5-phosphate => Formic acid + Hydrogen Ion + 1-Deoxy-L-glycero-tetrulose 4-phosphate; enzyme: 3,4-dihydroxy-2-butanone 4-phosphate synthase (ribB)
2. Guanosine triphosphate + 3 Water => Formic acid + Pyrophosphate + 2 Hydrogen Ion + 2,5-Diamino-6-(5'-phosphoribosylamino)-4-pyrimidineone; enzyme: GTP cyclohydrolase I (folE)
3. Guanosine triphosphate + Water => 2,5-Diamino-6-hydroxy-4-(5-phosphoribosylamino)pyrimidine + Hydrogen Ion + Formic acid + Pyrophosphate; enzyme: GTP cyclohydrolase I (folE)
4. 5-Amino-6-(5'-phosphoribitylamino)uracil + Water => Phosphate + 5-Amino-6-ribitylamino uracil; enzyme:  5-amino-6-(5-phospho-D-ribitylamino)uracil phosphatase (yigB)
5. 5-Amino-6-ribitylamino uracil + 1-Deoxy-L-glycero-tetrulose 4-phosphate => Water + Phosphate + Hydrogen Ion + 6,7-Dimethyl-8-(1-D-ribityl)lumazine; enzyme: 6,7-dimethyl-8-ribityllumazine synthase (ribC)
6. 6,7-Dimethyl-8-(1-D-ribityl)lumazine + Hydrogen Ion => Riboflavin + 5-Amino-6-ribitylamino uracil; enzyme: riboflavin synthase (ribC)
7. 5-Amino-6-ribitylamino uracil + 3,4-Dihydroxy-2-butanone-4-P => 6,7-Dimethyl-8-(1-D-ribityl)lumazine + 2 Water + Phosphate; enzyme: riboflavin synthase (ribC)
8. Riboflavin + NADPH + 2 Hydrogen Ion => Riboflavin reduced + NADP; enzyme: riboflavin reductase (fre)

Proteins:
Multidrug resistance protein MdtK (mdtK, P37340); GTP cyclohydrolase 1 (folE, P0A6T5); tRNA-specific adenosine deaminase (tadA, P68398);  5-amino-6-(5-phospho-D-ribitylamino)uracil phosphatase (yigB, P0ADP0); riboflavin synthase (ribC, P0AFU8); 3,4-dihydroxy-2-butanone 4-phosphate synthase (ribB, P0A7J0); NAD(P)H-flavin reductase (fre, P0AEN1)

Genes in the diagram:
ftsB

Compounds and other labels in the diagram:
1-Deoxy-L-glycero-tetrulose 4-phosphate; 2,5-Diamino-6-(5'-phosphoribosylamino)-4-pyrimidineone; 2,5-Diamino-6-hydroxy-4-(5-phosphoribosylamino)pyrimidine; 3,4-Dihydroxy-2-butanone-4-P; 4Fe-4S; 5-Amino-6-(5'-phosphoribitylamino)uracil; 5-Amino-6-(5'-phosphoribosylamino)uracil; 5-Amino-6-ribitylamino uracil; 6,7-Dimethyl-8-(1-D-ribityl)lumazine; Adenosine diphosphate; Adenosine triphosphate; Ammonium; D-Ribulose 5-phosphate; FAD; Flavin Mononucleotide; Formic acid; Guanosine triphosphate; Hydrogen Ion; Magnesium; NADP; NADPH; Phosphate; Protein; Pyrophosphate; Riboflavin; Riboflavin reduced; Siroheme; Water

References:
PMID 2254268, PMID 1379743, PMID 9278503, PMID 12927541, PMID 9022701, PMID 9023191, PMID 9097039